AGORA2 Lactobacillus amylovorus GRL1118: Thiamine metabolism
Organism: Lactobacillus amylovorus GRL1118
10 reactions and 9 genes.
Reactions are grouped by the subsystem they have in other AGORA2 strains.

1. 4-amino-5-hydroxymethyl-2-methylpyrimidine synthetase
   5-amino-1-(5-phospho-D-ribosyl)imidazole + H2O -> 4-Amino-5-hydroxymethyl-2-methylpyrimidine + glycolaldehyde + 0.5 O2 + phosphate  (cytoplasm)

2. hydroxymethylpyrimidine kinase (ATP), EC 2.7.1.49
   4-Amino-5-hydroxymethyl-2-methylpyrimidine + ATP -> 4-Amino-2-methyl-5-phosphomethylpyrimidine + ADP + H+  (cytoplasm)
   Genes: thiD

3. phosphomethylpyrimidine kinase, EC 2.7.4.7
   4-Amino-2-methyl-5-phosphomethylpyrimidine + ATP -> 2-Methyl-4-amino-5-hydroxymethylpyrimidine diphosphate + ADP  (cytoplasm)
   Genes: 695562.4.1831_18.peg

4. thiamine-phosphate diphosphorylase, EC 2.5.1.3
   2-Methyl-4-amino-5-hydroxymethylpyrimidine diphosphate + 4-Methyl-5-(2-phosphoethyl)-thiazole + H+ -> Diphosphate + Thiamin monophosphate  (cytoplasm)

5. thiamine-phosphate kinase, EC 2.7.4.16
   ATP + Thiamin monophosphate -> ADP + Thiamine diphosphate  (cytoplasm)
   Genes: LAB52_RS05935 or LAB52_RS05935

6. Thiamin Pyrophosphatase, EC 3.6.1.-, 3.6.1.15
   H2O + Thiamine diphosphate -> H+ + phosphate + Thiamin monophosphate  (cytoplasm)
   Genes: LAB52_RS02065

7. tRNA uracil 4-sulfurtransferase
   Adenylyl-[ThiS protein] + S-sulfanylcysteine-[IscS protein] + NADPH <-> AMP + HS-[IscS protein] + NADP+ + Thiocarboxy-[ThiS protein]  (cytoplasm)
   Genes: 695562.4.773_15.peg

8. thiazole phosphate synthesis
   ATP + L-cysteine + 1-deoxy-D-xylulose 5-phosphate + L-tyrosine -> 4-Hydroxy-benzyl alcohol + 4-Methyl-5-(2-phosphoethyl)-thiazole + L-alanine + AMP + CO2 + H2O + H+ + Diphosphate  (cytoplasm)
   Genes: unknown genes and (LAB52_RS04030 or LAB52_RS04200 or LAB52_RS04200) and unknown genes

9. Thiamin Pyrophosphokinase (Ec 2.7.6.2)
   ATP + Thiamin -> AMP + H+ + Thiamine diphosphate  (cytoplasm)
   Genes: LAB52_RS06675

10. thiaminase, EC 3.5.99.2
   H2O + Thiamin -> 4-Amino-5-hydroxymethyl-2-methylpyrimidine + 4-Methyl-5-(2-hydroxyethyl)-thiazole + H+  (cytoplasm)
   Genes: nagB or nagB